Nucleotide metabolism > purines > phosphotransfers > guanylate kinase
Galdieria sulphuraria, MapMan bin assignment (Mercator4 X4, Ensembl Plants 39)

Identifier: 6.1.3.2
Parent bin: Nucleotide metabolism > purines > phosphotransfers

Genes assigned to this bin (2):
- Gasu_30030 (guanylate kinase)
- Gasu_26710 (guanylate kinase)
